Lanosterol biosynthesis in Komagataella phaffii GS115

Class: Terpene metabolism. Proteins placed by automatic annotation (unreviewed entries).

Sub-pathway: lanosterol from farnesyl diphosphate
Step 1 of 3: squalene synthase (EC 2.5.1.21). Genes: PAS_chr3_0317 (C4R470)
  2 (2E,6E)-farnesyl diphosphate + NADPH + H(+) = squalene + 2 diphosphate + NADP(+) [RHEA:32295]
  2 (2E,6E)-farnesyl diphosphate + NADH + H(+) = squalene + 2 diphosphate + NAD(+) [RHEA:32299]
Step 2 of 3: squalene monooxygenase (EC 1.14.14.17). Genes: PAS_chr3_0124 (C4R3L8)
  squalene + reduced [NADPH--hemoprotein reductase] + O2 = (S)-2,3-epoxysqualene + oxidized [NADPH--hemoprotein reductase] + H2O + H(+) [RHEA:25282]
